Pseudosulfitobacter pseudonitzschiae SC1-97

Carbohydrate-active enzymes of this genome, by CAZy family (locus or protein name [GenBank protein]).
Taxonomy ID: 1402135
Lineage: cellular organisms; Bacteria; Pseudomonadati; Pseudomonadota; Alphaproteobacteria; Rhodobacterales; Roseobacteraceae; Pseudosulfitobacter
Glycoside Hydrolases (GH) in 24 proteins; GlycosylTransferases (GT) in 53 proteins; Carbohydrate Esterases (CE) in 2 proteins; Carbohydrate-Binding Modules (CBM) in 2 proteins

GH3
  LOE23_06650 (NagZ) [UFE91222.1]
GH8
  LOE23_00980 [UFE90142.1]
GH13
  LOE23_01200 [UFE90184.1]
GH23
  LOE23_03610 [UFE90647.1]
  LOE23_23025 [UFE92675.1]
  LOE23_09215 [UFE91701.1]
  LOE23_15455 [UFE89250.1]
  LOE23_23005 [UFE92732.1]
  LOE23_09860 [UFE88197.1]
  LOE23_11040 [UFE88417.1]
GH24
  LOE23_08220 [UFE91519.1]
  LOE23_06300 [UFE91773.1]
  LOE23_08840 [UFE91631.1]
GH25
  LOE23_01950 [UFE90327.1]
GH39
  LOE23_00315 [UFE90015.1]
GH102
  LOE23_17625 [UFE89659.1]
GH103
  LOE23_09990 [UFE88220.1]
  LOE23_17270 [UFE89589.1]
  LOE23_00525 [UFE90057.1]
  LOE23_14740 [UFE89116.1]
GH105
  LOE23_20535 [UFE92249.1]
GH108
  LOE23_05645 [UFE91033.1]
GH186
  LOE23_02840 [UFE90500.1]
GHnc
  LOE23_16500 [UFE89440.1]
GT1
  LOE23_01365 [UFE90214.1]
  LOE23_01345 [UFE90211.1]
GT2
  LOE23_21140 [UFE92120.1]
  LOE23_18260 [UFE89778.1]
  LOE23_12050 [UFE88608.1]
  LOE23_00970 [UFE90140.1]
  LOE23_02265 [UFE90388.1]
  LOE23_21160 [UFE92124.1]
  LOE23_10875 [UFE88387.1]
  LOE23_02835 (MdoH) [UFE90499.1]
  LOE23_03865 [UFE90697.1]
  LOE23_02260 [UFE90387.1]
  LOE23_21155 [UFE92123.1]
GT4
  LOE23_02270 [UFE90389.1]
  LOE23_18275 [UFE89781.1]
  LOE23_20800 [UFE92056.1]
  LOE23_10770 [UFE88368.1]
  LOE23_18495 [UFE89823.1]
  LOE23_01355 (fragment) [UFE91888.1]
  LOE23_20795 [UFE92055.1]
  LOE23_05110 [UFE90931.1]
  LOE23_23150 [UFE92698.1]
  LOE23_01360 [UFE90213.1]
  LOE23_20945 [UFE92084.1]
  LOE23_00290 (fragment) [UFE90010.1]
  LOE23_09410 [UFE91734.1]
  LOE23_00255 [UFE90003.1]
GT11
  LOE23_16425 [UFE89425.1]
GT14
  LOE23_18285 [UFE89782.1]
  LOE23_15685 [UFE89294.1]
GT19
  LOE23_09125 (LpxB) [UFE91685.1]
GT25
  LOE23_09305 [UFE91715.1]
  LOE23_16410 [UFE89422.1]
GT26
  LOE23_02230 [UFE90381.1]
GT28
  LOE23_04865 [UFE90886.1]
GT30
  LOE23_16645 [UFE89469.1]
  LOE23_05115 [UFE90932.1]
GT32
  LOE23_12240 [UFE88645.1]
  LOE23_18905 [UFE89899.1]
GT51
  LOE23_17070 (PbpC) [UFE89552.1]
  LOE23_15645 [UFE89287.1]
  LOE23_18410 (MtgA) [UFE89806.1]
  LOE23_06440 [UFE91182.1]
GT81
  LOE23_00475 [UFE90047.1]
GT107+GT107
  LOE23_13655 [UFE88911.1]
GT119
  LOE23_00700 (RodA) [UFE90091.1]
  LOE23_04860 (FtsW) [UFE90885.1]
GTnc
  LOE23_20940 (fragment) [UFE92083.1]
  LOE23_05575 [UFE91768.1]
  LOE23_00260 [UFE90004.1]
  LOE23_05565 [UFE91018.1]
  LOE23_09300 [UFE91714.1]
  LOE23_12945 [UFE88774.1]
CE4
  LOE23_19655 (PuuE) [UFE91930.1]
CE11
  LOE23_04915 (LpxC) [UFE90895.1]
CBM50
  LOE23_10160 [UFE88252.1]
CBM50+CBM50
  LOE23_05465 [UFE90999.1]